ADP-L-glycero-beta-D-manno-heptose biosynthesis in Enterobacter cloacae subsp. cloacae ATCC 13047

Class: Nucleotide-sugar biosynthesis. Proteins placed by automatic annotation (unreviewed entries).

Sub-pathway: ADP-L-glycero-beta-D-manno-heptose from D-glycero-beta-D-manno-heptose 7-phosphate
Step 1 of 4: D-glycero-beta-D-manno-heptose-7-phosphate kinase (EC 2.7.1.167); D-glycero-beta-D-manno-heptose 1-phosphate adenylyltransferase (EC 2.7.7.70). Genes: hldE (ECL_04378, A0A0H3CTH9)
  D-glycero-beta-D-manno-heptose 7-phosphate + ATP = D-glycero-beta-D-manno-heptose 1,7-bisphosphate + ADP + H(+) [RHEA:27473]
  D-glycero-beta-D-manno-heptose 1-phosphate + ATP + H(+) = ADP-D-glycero-beta-D-manno-heptose + diphosphate [RHEA:27465]
Step 2 of 4: D-glycero-beta-D-manno-heptose 1,7-bisphosphate 7-phosphatase (EC 3.1.3.82). Genes: ECL_01004 (A0A0H3CHF0)
  D-glycero-beta-D-manno-heptose 1,7-bisphosphate + H2O = D-glycero-beta-D-manno-heptose 1-phosphate + phosphate [RHEA:28518]
Step 4 of 4: ADP-glyceromanno-heptose 6-epimerase (EC 5.1.3.20). Genes: hldD (ECL_00140, A0A0H3CD21)
  ADP-D-glycero-beta-D-manno-heptose = ADP-L-glycero-beta-D-manno-heptose [RHEA:17577]
